Organism: Solanum tuberosum
Source: MapMan bin assignment (PLAZA 5.0)

Genes assigned to this bin (1):
- PGSC0003DMG400021115

MapMan bin: RNA processing > mRNA silencing > miRNA/siRNA methyltransferase (HEN1)
Identifier: 16.9.3
Parent bin: RNA processing > mRNA silencing
